2-deoxy-D-ribose 1-phosphate degradation in Prolixibacter bellariivorans

Class: Carbohydrate degradation. Proteins placed by automatic annotation (unreviewed entries).

Sub-pathway: D-glyceraldehyde 3-phosphate and acetaldehyde from 2-deoxy-alpha-D-ribose 1-phosphate
Step 2 of 2: deoxyribose-phosphate aldolase (EC 4.1.2.4). Genes: deoC (PbJCM13498_37250, A0A5M4B3Z1)
  2-deoxy-D-ribose 5-phosphate = D-glyceraldehyde 3-phosphate + acetaldehyde [RHEA:12821]
